# External stimuli response > light > UV-B light

Organism: Hordeum vulgare
Source: MapMan bin assignment (PLAZA 5.0)

External stimuli response > light > UV-B light > photoreceptor (UVR8) (2):
Horvu_MOREX_2H01G455700, Horvu_MOREX_6H01G203500

External stimuli response > light > UV-B light > transcriptional regulator (HY5) (3):
- Horvu_MOREX_3H01G157000
- Horvu_MOREX_6H01G250500
- Horvu_MOREX_7H01G490000

Identifier: 26.1.3
Parent bin: External stimuli response > light
Child terms with annotated genes: External stimuli response > light > UV-B light > photoreceptor (UVR8) (2); External stimuli response > light > UV-B light > transcriptional regulator (HY5) (3)
